Oxidoreductases: acting on single donors with incorporation of molecular oxygen (oxygenases). The oxygen incorporated need not be derived from O2 (EC 1.13) in the metabolic network rhea_STRCO of Streptomyces coelicolor (strain ATCC BAA-471 / A3(2) / M145)

- homogentisate 1,2-dioxygenase: 4-maleylacetoacetate + H(+) <=> homogentisate + O2 [generic compartment 1]. Genes: SCI11.04. EC 1.13.11.5
- 4-hydroxyphenylpyruvate dioxygenase: CO2 + homogentisate <=> 3-(4-hydroxyphenyl)pyruvate + O2 [generic compartment 1]. Genes: SCE19A.27c. EC 1.13.11.27
